Methylglyoxal degradation in Brevirhabdus pacifica

Class: Secondary metabolite metabolism. Proteins placed by automatic annotation (unreviewed entries).

Sub-pathway: (R)-lactate from methylglyoxal
Step 2 of 2: hydroxyacylglutathione hydrolase (EC 3.1.2.6). Genes: gloB (BV394_05585, A0A1U7DGX8)
  an S-(2-hydroxyacyl)glutathione + H2O = a 2-hydroxy carboxylate + glutathione + H(+) [RHEA:21864]
